MapMan bin: External stimuli response > pathogen > effector-triggered immunity (ETI) network
Species: Sorghum bicolor
Database: MapMan bin assignment (PLAZA 5.0)
Identifier: 26.9.2
Parent bin: External stimuli response > pathogen
Child terms with annotated genes: External stimuli response > pathogen > effector-triggered immunity (ETI) network > TNL-mediated effector-triggered immunity (1); External stimuli response > pathogen > effector-triggered immunity (ETI) network > RIN4-RPM1 immune signalling (4); External stimuli response > pathogen > effector-triggered immunity (ETI) network > EDS1-PAD4/SAG101 signalling heterodimers (2); External stimuli response > pathogen > effector-triggered immunity (ETI) network > co-regulatory protein (RAR1) (1); External stimuli response > pathogen > effector-triggered immunity (ETI) network > immunity suppressor protein (SOBER/TIPSY) (1)

External stimuli response > pathogen > effector-triggered immunity (ETI) network > TNL-mediated effector-triggered immunity (1):
LOC8074296

External stimuli response > pathogen > effector-triggered immunity (ETI) network > RIN4-RPM1 immune signalling (4):
- LOC110437644 (RPM1-interacting protein 4-like)
- LOC8056618 (ABC transporter F family member 4)
- LOC8062409 (RPM1-interacting protein 4)
- LOC8070945 (RPM1-interacting protein 4)

External stimuli response > pathogen > effector-triggered immunity (ETI) network > EDS1-PAD4/SAG101 signalling heterodimers (2):
LOC8055791, LOC8074330

External stimuli response > pathogen > effector-triggered immunity (ETI) network > co-regulatory protein (RAR1) (1):
- LOC8058654 (cysteine and histidine-rich domain-containing protein RAR1)

External stimuli response > pathogen > effector-triggered immunity (ETI) network > immunity suppressor protein (SOBER/TIPSY) (1):
- Sobic.006G259401
